Pathway: Starch and sucrose metabolism - Streptomyces violaceusniger
KEGG pathway svl00500
Organism: Streptomyces violaceusniger (Prokaryotes > Bacteria > Actinomycetota > Streptomyces)
Derived from the reference map by orthology, which does not show that the pathway is active here.
Class: Metabolism > Carbohydrate metabolism

Trehalose biosynthesis, D-glucose-1P => trehalose (module M00565, partly present):
1) D-Glucose 1-phosphate => ADP-glucose. Reaction R00948. No gene is listed for this step.
2) ADP-glucose => Amylose. Reaction R02421. No gene is listed for this step.
3) Amylose <=> Starch (R02110, EC 2.4.1.18). Catalysed by 1,4-alpha-glucan branching enzyme: Strvi_1756.
4) Starch => Maltodextrin. Starch + n H2O <=> (n+1) Maltodextrin (R11261, EC 3.2.1.68). Catalysed by isoamylase: Strvi_1791, Strvi_2344.
5) Maltodextrin <=> 1-alpha-D-[(1->4)-alpha-D-Glucosyl](n-1)-alpha-D-glucopyranoside (R01824, EC 5.4.99.15). Catalysed by (1->4)-alpha-D-glucan 1-alpha-D-glucosylmutase: Strvi_2341.
6) 1-alpha-D-[(1->4)-alpha-D-Glucosyl](n-1)-alpha-D-glucopyranoside => alpha,alpha-Trehalose. 1-alpha-D-[(1->4)-alpha-D-Glucosyl](n-1)-alpha-D-glucopyranoside + H2O <=> alpha,alpha-Trehalose + Maltodextrin (R11256, EC 3.2.1.141). Catalysed by maltooligosyltrehalose trehalohydrolase: Strvi_2338.

Further reactions:
  D-Glucose 1-phosphate => UDP-glucose. UTP + D-Glucose 1-phosphate <=> Diphosphate + UDP-glucose (R00289, EC 2.7.7.9). Catalysed by UTP--glucose-1-phosphate uridylyltransferase: Strvi_1101.
  Starch => D-Glucose 1-phosphate. Starch + Orthophosphate <=> Amylose + D-Glucose 1-phosphate (R02111, EC 2.4.1.1). Catalysed by glycogen phosphorylase: Strvi_1763; 4-alpha-glucanotransferase: Strvi_7939; pullulanase: Strvi_7301.
  D-Glucose 1-phosphate => CDP-glucose. CTP + D-Glucose 1-phosphate <=> Diphosphate + CDP-glucose (R00956, EC 2.7.7.33). Catalysed by glucose-1-phosphate cytidylyltransferase: Strvi_5610.
  D-Glucose => D-Glucose 6-phosphate. ATP + D-Glucose <=> ADP + D-Glucose 6-phosphate (R00299, EC 2.7.1.2). Catalysed by glucokinase: Strvi_5825, Strvi_8763, Strvi_7210, Strvi_2445.
  alpha,alpha-Trehalose => D-Glucose + beta-D-Glucose 1-phosphate. alpha,alpha-Trehalose + Orthophosphate <=> D-Glucose + beta-D-Glucose 1-phosphate (R02727, EC 2.4.1.64). Catalysed by alpha,alpha-trehalose phosphorylase: Strvi_4294.
  D-Glucose 6-phosphate <=> D-Fructose 6-phosphate (R00771, EC 5.3.1.9). Catalysed by glucose-6-phosphate isomerase: Strvi_7028.
  UDP-glucose + D-Glucose 6-phosphate => alpha,alpha'-Trehalose 6-phosphate. UDP-glucose + alpha-D-Glucose 6-phosphate <=> UDP + alpha,alpha'-Trehalose 6-phosphate (R02737, EC 2.4.1.15). Catalysed by trehalose 6-phosphate synthase: Strvi_8759.
  alpha,alpha'-Trehalose 6-phosphate => alpha,alpha-Trehalose. alpha,alpha'-Trehalose 6-phosphate + H2O <=> alpha,alpha-Trehalose + Orthophosphate (R02778, EC 3.1.3.12). Catalysed by trehalose 6-phosphate phosphatase: Strvi_8760.
  alpha,alpha-Trehalose => alpha,alpha'-Trehalose 6-phosphate. alpha,alpha-Trehalose + Protein N(pi)-phospho-L-histidine <=> alpha,alpha'-Trehalose 6-phosphate + Protein histidine (R02780, EC 2.7.1.201). Catalysed by sugar PTS system EIIA component: Strvi_5694.
  alpha-Maltose 1-phosphate => Amylose. alpha-Maltose 1-phosphate + Amylose(n) <=> Orthophosphate + Amylose(n+2) (R09994, EC 2.4.99.16). Catalysed by starch synthase (maltosyl-transferring): Strvi_1759.
  Cellulose => Cellobiose. Cellulose + H2O <=> Cellulose + Cellobiose (R02886, EC 3.2.1.91). Catalysed by cellulose 1,4-beta-cellobiosidase: Strvi_8132.
  Cellobiose => D-Glucose. Cellobiose + H2O <=> 2 D-Glucose (R00306, EC 3.2.1.21). Catalysed by beta-glucosidase: Strvi_2013, Strvi_3886, Strvi_5226, Strvi_4545, Strvi_7548, Strvi_3248; beta-glucosidase: Strvi_3868, Strvi_4546, Strvi_8137.
  6-Phospho-beta-D-glucosyl-(1,4)-D-glucose => D-Glucose 6-phosphate + D-Glucose. 6-Phospho-beta-D-glucosyl-(1,4)-D-glucose + H2O <=> D-Glucose + D-Glucose 6-phosphate (R00839, EC 3.2.1.86). Catalysed by 6-phospho-beta-glucosidase: Strvi_3690, Strvi_4388, Strvi_7949.
  Cellulose => Cellodextrin. Cellulose + H2O <=> Cellulose + Cellodextrin (R11307, EC 3.2.1.4). Catalysed by endoglucanase: Strvi_8131, Strvi_8932, Strvi_1875, Strvi_6722, Strvi_8233, Strvi_2397, Strvi_8930, Strvi_3714, Strvi_5443, Strvi_3249.
  Cellodextrin => Cellobiose + D-Glucose. Cellodextrin + (n-2) H2O <=> (n-2) D-Glucose + Cellobiose (R02887, EC 3.2.1.21). Catalysed by beta-glucosidase: Strvi_2013, Strvi_3886, Strvi_5226, Strvi_4545, Strvi_7548, Strvi_3248; beta-glucosidase: Strvi_3868, Strvi_4546, Strvi_8137.
  Cellodextrin <=> Cellobiose (R11308, EC 3.2.1.4, 3.2.1.91). Catalysed by endoglucanase: Strvi_8131, Strvi_8932, Strvi_1875, Strvi_6722, Strvi_8233, Strvi_2397, Strvi_8930, Strvi_3714, Strvi_5443, Strvi_3249; cellulose 1,4-beta-cellobiosidase: Strvi_8132.
  Starch <=> Dextrin + Maltose (R02112, EC 3.2.1.1). Catalysed by alpha-amylase: Strvi_7302; maltose alpha-D-glucosyltransferase / alpha-amylase: Strvi_1758.
  Maltose => D-Glucose. Maltose + H2O <=> 2 D-Glucose (R00028, EC 3.2.1.20). Catalysed by alpha-glucosidase: Strvi_2739, Strvi_2218, Strvi_5439, Strvi_5699, Strvi_7309, Strvi_4297.
  Maltose <=> alpha,alpha-Trehalose (R01557, EC 5.4.99.16). Catalysed by maltose alpha-D-glucosyltransferase / alpha-amylase: Strvi_1758.
  Maltose => Maltose 6'-phosphate. Protein N(pi)-phospho-L-histidine + Maltose <=> Protein histidine + Maltose 6'-phosphate (R04111, EC 2.7.1.208). Catalysed by sugar PTS system EIIA component: Strvi_5694.
  Maltose => D-Glucose + Amylose. Amylose + n D-Glucose <=> n Maltose (R05196, EC 2.4.1.25). Catalysed by 4-alpha-glucanotransferase: Strvi_7939.
  Maltose => alpha-Maltose 1-phosphate. ATP + Maltose <=> ADP + alpha-Maltose 1-phosphate (R09945, EC 2.7.1.175). Catalysed by maltokinase: Strvi_1757.
  Maltodextrin => Maltose. Maltodextrin + H2O <=> Maltose (R11262, EC 3.2.1.1). Catalysed by alpha-amylase: Strvi_7302; maltose alpha-D-glucosyltransferase / alpha-amylase: Strvi_1758.
  Sucrose => D-Glucose + D-Fructose. Sucrose + H2O <=> D-Fructose + D-Glucose (R00801, EC 3.2.1.20). Catalysed by alpha-glucosidase: Strvi_2739, Strvi_2218, Strvi_5439, Strvi_5699, Strvi_7309, Strvi_4297.
  D-Fructose => D-Fructose 6-phosphate. ATP + D-Fructose <=> ADP + D-Fructose 6-phosphate (R00760, EC 2.7.1.4). Catalysed by fructokinase: Strvi_7042.
  beta-D-Glucoside => D-Glucose. beta-D-Glucoside + H2O <=> D-Glucose + ROH (R03527, EC 3.2.1.21). Catalysed by beta-glucosidase: Strvi_2013, Strvi_3886, Strvi_5226, Strvi_4545, Strvi_7548, Strvi_3248; beta-glucosidase: Strvi_3868, Strvi_4546, Strvi_8137.
